Ligand: COL18A1
Organism: Bos taurus

Receptors in cell-cell communication lists:
GPC1 (Glypican-1): listed by ConnectomeDB2025; inferred from the human pair; PMID 11336704
GPC4: listed by ConnectomeDB2025; inferred from the human pair; PMID 11336704
ITGA5 (Integrin alpha-5): listed by ConnectomeDB2025; inferred from the human pair; PMID 11158588, 12682293
ITGAV (Integrin alpha-V): listed by ConnectomeDB2025; inferred from the human pair; PMID 11158588, 12682293
ITGB1 (Integrin beta-1): listed by ConnectomeDB2025; inferred from the human pair; PMID 12682293
ITGB3: listed by ConnectomeDB2025; inferred from the human pair; PMID 12682293
KDR: listed by ConnectomeDB2025; inferred from the human pair; PMID 12029087
PTPRS: listed by ConnectomeDB2025; inferred from the human pair; PMID 11865065